# Protein translocation > chloroplast > inner envelope TIC translocation system > redox regulon complex

Organism: Daucus carota
Source: MapMan bin assignment (PLAZA 5.0)

Protein translocation > chloroplast > inner envelope TIC translocation system > redox regulon complex > component Tic32 (7):
- DCAR_000622
- DCAR_004625
- DCAR_008377
- DCAR_010295
- DCAR_011743
- DCAR_024878
- DCAR_029319

Protein translocation > chloroplast > inner envelope TIC translocation system > redox regulon complex > component Tic55 (1):
DCAR_004584

Protein translocation > chloroplast > inner envelope TIC translocation system > redox regulon complex > component Tic62 (1):
- DCAR_022090

Identifier: 23.1.3.5
Parent bin: Protein translocation > chloroplast > inner envelope TIC translocation system
Child terms with annotated genes: Protein translocation > chloroplast > inner envelope TIC translocation system > redox regulon complex > component Tic32 (7); Protein translocation > chloroplast > inner envelope TIC translocation system > redox regulon complex > component Tic55 (1); Protein translocation > chloroplast > inner envelope TIC translocation system > redox regulon complex > component Tic62 (1)
